Methane metabolism - Bacillus albus
KEGG pathway balu00680
Organism: Bacillus albus (Prokaryotes > Bacteria > Bacilli > Bacillus)
Projected from a reference pathway through KEGG orthologs, so not all of it need apply to this organism.
Class: Metabolism > Energy metabolism

Methane is metabolized principally by methanotrophs and methanogens in the global carbon cycle. Methanotrophs consume methane as the only source of carbon, while methanogens produce methane as a metabolic byproduct. Methylotrophs, which are microorganisms that can obtain energy for growth by oxidizing one-carbon compounds, such as methanol and methane, are situated between methanotrophs and methanogens. Methanogens can obtain energy for growth by converting a limited number of substrates to methane under anaerobic conditions. Three types of methanogenic pathways are known: CO2 to methane, methanol to methane, and acetate to methane. Methanogens use 2-mercaptoethanesulfonate (CoM; coenzyme M) as the terminal methyl carrier in methanogenesis and have four enzymes for CoM biosynthesis. Coenzyme B-Coenzyme M heterodisulfide reductase (Hdr), requiring for the final reaction steps of methanogenic pathway, is divided into two types: cytoplasmic HdrABC in most methanogens and membrane-bound HdrED in Methanosarcina species. In methanotrophs and methyltrophs methane is oxidized to form formaldehyde, which is at the diverging point for further oxidation to CO2 for energy source and assimilation for biosynthesis. There are three pathways that convert formaldehyde to C2 or C3 compounds: serine pathway, ribulose monophosphate pathway, and xylulose monophosphate pathway. The first two pathways are found in prokaryotes and the third is found in yeast. As a special case of methylotrophs, various amines can be used as carbon sources in trimethylamine metabolism.

## Serine biosynthesis, glycerate-3P => serine (module M00020, partly present)
(1) 3-Phospho-D-glycerate => 3-Phosphonooxypyruvate. 3-Phospho-D-glycerate + NAD+ <=> 3-Phosphonooxypyruvate + NADH + H+ (R01513, EC 1.1.1.95). Catalysed by D-3-phosphoglycerate dehydrogenase / 2-oxoglutarate reductase: QRY64_18755.
(2) 3-Phosphonooxypyruvate => O-Phospho-L-serine. O-Phospho-L-serine + 2-Oxoglutarate <=> 3-Phosphonooxypyruvate + L-Glutamate (R04173, EC 2.6.1.52). Catalysed by phosphoserine aminotransferase: serC (QRY64_18760).
(3) O-Phospho-L-serine => L-Serine. Reaction R00582. No gene is listed for this step.

## Formaldehyde assimilation, ribulose monophosphate pathway (module M00345, partly present)
(1) D-Ribulose 5-phosphate + Formaldehyde => D-arabino-Hex-3-ulose 6-phosphate. Reaction R05338. No gene is listed for this step.
(2) D-arabino-Hex-3-ulose 6-phosphate => D-Fructose 6-phosphate. Reaction R05339. No gene is listed for this step.
(3) D-Fructose 6-phosphate => D-Fructose 1,6-bisphosphate. ATP + D-Fructose 6-phosphate <=> ADP + D-Fructose 1,6-bisphosphate (R00756, EC 2.7.1.11). Catalysed by 6-phosphofructokinase 1: pfkA (QRY64_25905).
(4) D-Fructose 1,6-bisphosphate <=> D-Glyceraldehyde 3-phosphate. D-Fructose 1,6-bisphosphate <=> Glycerone phosphate + D-Glyceraldehyde 3-phosphate (R01068, EC 4.1.2.13). Catalysed by fructose-bisphosphate aldolase, class II: QRY64_01515, QRY64_29465.

## Further reactions
Glycine => L-Serine. 5,10-Methylenetetrahydrofolate + Glycine + H2O <=> Tetrahydrofolate + L-Serine (R00945, EC 2.1.2.1). Catalysed by glycine hydroxymethyltransferase: glyA (QRY64_29355).
2-Phospho-D-glycerate <=> Phosphoenolpyruvate. 2-Phospho-D-glycerate <=> Phosphoenolpyruvate + H2O (R00658, EC 4.2.1.11). Catalysed by enolase 1/2/3: eno (QRY64_28385).
Oxaloacetate => (S)-Malate. (S)-Malate + NAD+ <=> Oxaloacetate + NADH + H+ (R00342, EC 1.1.1.37). Catalysed by malate dehydrogenase: mdh (QRY64_25870).
Acetate <=> Acetyl phosphate. ATP + Acetate <=> ADP + Acetyl phosphate (R00315, EC 2.7.2.1). Catalysed by acetate kinase: ackA (QRY64_26110).
Acetyl phosphate <=> Acetyl-CoA. Acetyl-CoA + Orthophosphate <=> CoA + Acetyl phosphate (R00230, EC 2.3.1.8). Catalysed by phosphate acetyltransferase: pta (QRY64_29715).
Acetate <=> Acetyl-CoA. ATP + Acetate + CoA <=> AMP + Diphosphate + Acetyl-CoA (R00235, EC 6.2.1.1). Catalysed by acetyl-CoA synthetase: QRY64_14815, QRY64_26150, acsA (QRY64_26255).
(2R)-3-Sulfolactate => 3-Sulfopyruvate. (2R)-3-Sulfolactate + NAD+ <=> 3-Sulfopyruvate + NADH + H+ (R07136, EC 1.1.1.37). Catalysed by malate dehydrogenase: mdh.
D-Fructose 1,6-bisphosphate => D-Fructose 6-phosphate. D-Fructose 1,6-bisphosphate + H2O <=> D-Fructose 6-phosphate + Orthophosphate (R00762, EC 3.1.3.11). Catalysed by fructose-1,6-bisphosphatase II: glpX (QRY64_27745), glpX (QRY64_29455).
L-Serine => 5,10-Methylenetetrahydromethanopterin. L-Serine + 5,6,7,8-Tetrahydromethanopterin <=> 5,10-Methylenetetrahydromethanopterin + Glycine + H2O (R09099, EC 2.1.2.1). Catalysed by glycine hydroxymethyltransferase: glyA.
2-Phospho-D-glycerate <=> 3-Phospho-D-glycerate (R01518, EC 5.4.2.11, 5.4.2.12). Catalysed by 2,3-bisphosphoglycerate-dependent phosphoglycerate mutase: QRY64_02270, QRY64_10915, QRY64_12520, gpmA (QRY64_14670), QRY64_21330, QRY64_27785; 2,3-bisphosphoglycerate-independent phosphoglycerate mutase: gpmI (QRY64_28390).
Formate => CO2. Formate + NAD+ <=> H+ + CO2 + NADH (R00519, EC 1.17.1.9). Catalysed by formate dehydrogenase major subunit: fdhF (QRY64_05300), fdhF (QRY64_20480).
S-(Hydroxymethyl)glutathione => S-Formylglutathione. S-(Hydroxymethyl)glutathione + NAD+ <=> S-Formylglutathione + NADH + H+ (R06983, EC 1.1.1.284). Catalysed by S-(hydroxymethyl)glutathione dehydrogenase / alcohol dehydrogenase: QRY64_17735.

## Compounds on the reference map, across all species
CO2; Pyruvate; Acetyl-CoA; Acetate; Oxaloacetate; Glycine; Glyoxylate; Formate; L-Serine; Formaldehyde; Phosphoenolpyruvate; L-Tyrosine; D-Fructose 6-phosphate; Tetrahydrofolate; Glycerone phosphate; D-Glyceraldehyde 3-phosphate; Methanol; 5,10-Methylenetetrahydrofolate; (S)-Malate; Hydroxypyruvate; Glycerone; 3-Phospho-D-glycerate; D-Ribulose 5-phosphate; Methylamine; Acetyl phosphate; D-Xylulose 5-phosphate; CO; D-Glycerate; 2-Oxoadipate; D-Fructose 1,6-bisphosphate; Tyramine; Dimethylamine; Trimethylamine; Sulfoacetaldehyde; 2-Phospho-D-glycerate; Methanofuran; Coenzyme F420; Formylmethanofuran; O-Phospho-L-serine; S-Formylglutathione; N-Methyl-L-glutamate; Reduced coenzyme F420; Trimethylamine N-oxide; 5,6,7,8-Tetrahydromethanopterin; 5-Formyl-5,6,7,8-tetrahydromethanopterin; Methane; 3-Phosphonooxypyruvate; Coenzyme M; 2-(Methylthio)ethanesulfonate; 5,10-Methenyltetrahydromethanopterin; L-Malyl-CoA; 5,10-Methylenetetrahydromethanopterin; 5-Methyl-5,6,7,8-tetrahydromethanopterin; Coenzyme B; 5-Amino-6-(1-D-ribitylamino)uracil; Coenzyme M 7-mercaptoheptanoylthreonine-phosphate heterodisulfide; 3-Sulfopyruvate; D-arabino-Hex-3-ulose 6-phosphate; (2R)-O-Phospho-3-sulfolactate; (2R)-3-Sulfolactate; S-(Hydroxymethyl)glutathione; (R)-(Homo)2-citrate; 2-Oxopimelate; 2-Oxosuberate; 7-Oxoheptanoic acid; 7-Mercaptoheptanoic acid; 7-Mercaptoheptanoylthreonine; (-)-threo-Iso(homo)2-citrate; (R)-(Homo)3-citrate; (-)-threo-Iso(homo)3-citrate; 5-Methyl-H4SPT; Tetrahydrosarcinapterin; Coenzyme F420-3; Coenzyme F420-1; Coenzyme F420-0; 7,8-Didemethyl-8-hydroxy-5-deazariboflavin; (2S)-Lactyl-2-diphospho-5'-guanosine; (2S)-2-Phospholactate; cis-(Homo)2-aconitate; cis-(Homo)3-aconitate; gamma-Glutamyltyramine; (5-Formylfuran-3-yl)methyl phosphate; [5-(Aminomethyl)furan-3-yl]methyl phosphate; [5-(Aminomethyl)furan-3-yl]methyl diphosphate; (4-{4-[2-(gamma-L-Glutamylamino)ethyl]phenoxymethyl}furan-2-yl)methanamine; 5-Amino-5-(4-hydroxybenzyl)-6-(D-ribitylimino)-5,6-dihydrouracil; Dehydro coenzyme F420-0; Enolpyruvoyl-2-diphospho-5'-guanosine

## Related pathways
Glycolysis / Gluconeogenesis; Pentose phosphate pathway; Glycine, serine and threonine metabolism; Lysine biosynthesis; Glyoxylate and dicarboxylate metabolism; Other carbon fixation pathways; Riboflavin metabolism; Folate biosynthesis; Nitrogen metabolism; Sulfur metabolism
